Pathway: Ubiquinone and other terpenoid-quinone biosynthesis - Hydrogenophaga crassostreae
KEGG pathway hyl00130
Organism: Hydrogenophaga crassostreae (Prokaryotes > Bacteria > Betaproteobacteria > Hydrogenophaga)
Genes are placed on KEGG's reference pathway by orthology. The organism may not use every step.
Only part of this genome's gene assignments is listed here.
Class: Metabolism > Metabolism of cofactors and vitamins

Ubiquinone biosynthesis, O2-independent, prokaryotes, chorismate (+ polyprenyl-PP) => ubiquinol (module M00989, partly present):
1) Chorismate <=> 4-Hydroxybenzoate. 4-Hydroxybenzoate + Pyruvate <=> Chorismate (R01302, EC 4.1.3.40). Catalysed by chorismate lyase / 3-hydroxybenzoate synthase: LPB072_20035.
2) 4-Hydroxybenzoate + all-trans-Polyprenyl diphosphate => 4-Hydroxy-3-polyprenylbenzoate. all-trans-Polyprenyl diphosphate + 4-Hydroxybenzoate <=> 4-Hydroxy-3-polyprenylbenzoate + Diphosphate (R05000, EC 2.5.1.39). Catalysed by 4-hydroxybenzoate polyprenyltransferase: LPB072_03710.
3) 4-Hydroxy-3-polyprenylbenzoate => 2-Polyprenylphenol. 2-Polyprenylphenol + CO2 <=> 4-Hydroxy-3-polyprenylbenzoate (R04985, EC 4.1.1.98). Catalysed by 4-hydroxy-3-polyprenylbenzoate decarboxylase: LPB072_22085; flavin prenyltransferase: LPB072_22080.
4) 2-Polyprenylphenol => 2-Polyprenyl-6-hydroxyphenol. 2-Polyprenylphenol + Prephenate + Acceptor <=> 2-Polyprenyl-6-hydroxyphenol + Phenylpyruvate + CO2 + Reduced acceptor (R13439, EC 1.97.1.15). Catalysed by 2-(all-trans-polyprenyl)phenol 6-hydroxylase (prephenate) UbiU: LPB072_22055; 2-(all-trans-polyprenyl)phenol 6-hydroxylase (prephenate) UbiV: LPB072_22060.
5) 2-Polyprenyl-6-hydroxyphenol => 2-Polyprenyl-6-methoxyphenol. 2-Polyprenyl-6-hydroxyphenol + S-Adenosyl-L-methionine <=> 2-Polyprenyl-6-methoxyphenol + S-Adenosyl-L-homocysteine (R08769, EC 2.1.1.222). Catalysed by 2-polyprenyl-6-hydroxyphenyl methylase / 3-demethylubiquinone-9 3-methyltransferase: LPB072_09110.
6) 2-Polyprenyl-6-methoxyphenol => 2-Methoxy-6-all-trans-polyprenyl-1,4-benzoquinol. 2-Polyprenyl-6-methoxyphenol + Prephenate + Acceptor <=> 2-Methoxy-6-all-trans-polyprenyl-1,4-benzoquinol + Phenylpyruvate + CO2 + Reduced acceptor (R13440, EC 1.97.1.15). Catalysed by 2-(all-trans-polyprenyl)phenol 6-hydroxylase (prephenate) UbiU: LPB072_22055; 2-(all-trans-polyprenyl)phenol 6-hydroxylase (prephenate) UbiV: LPB072_22060.
7) 2-Methoxy-6-all-trans-polyprenyl-1,4-benzoquinol => 5-Methoxy-2-methyl-3-(all-trans-polyprenyl)benzene-1,4-diol. S-Adenosyl-L-methionine + 2-Methoxy-6-all-trans-polyprenyl-1,4-benzoquinol <=> S-Adenosyl-L-homocysteine + 5-Methoxy-2-methyl-3-(all-trans-polyprenyl)benzene-1,4-diol (R09737, EC 2.1.1.201). Catalysed by demethylmenaquinone methyltransferase / 2-methoxy-6-polyprenyl-1,4-benzoquinol methylase: LPB072_05095.
8) 5-Methoxy-2-methyl-3-(all-trans-polyprenyl)benzene-1,4-diol => 3-Demethylubiquinol. 5-Methoxy-2-methyl-3-(all-trans-polyprenyl)benzene-1,4-diol + Prephenate + Acceptor <=> 3-Demethylubiquinol + Phenylpyruvate + CO2 + Reduced acceptor (R13441, EC 1.97.1.15). Catalysed by 2-(all-trans-polyprenyl)phenol 6-hydroxylase (prephenate) UbiU: LPB072_22055; 2-(all-trans-polyprenyl)phenol 6-hydroxylase (prephenate) UbiV: LPB072_22060.
9) 3-Demethylubiquinol => Ubiquinol. S-Adenosyl-L-methionine + 3-Demethylubiquinol <=> S-Adenosyl-L-homocysteine + Ubiquinol (R12657, EC 2.1.1.64). Catalysed by 2-polyprenyl-6-hydroxyphenyl methylase / 3-demethylubiquinone-9 3-methyltransferase: LPB072_09110.

Further reactions:
- 1,4-Dihydroxy-2-naphthoyl-CoA => 1,4-Dihydroxy-2-naphthoate. 1,4-Dihydroxy-2-naphthoyl-CoA + H2O <=> 1,4-Dihydroxy-2-naphthoate + CoA (R07262, EC 3.1.2.28). Catalysed by 1,4-dihydroxy-2-naphthoyl-CoA hydrolase: LPB072_00840.
- 1,4-Dihydroxy-2-naphthoate + all-trans-Polyprenyl diphosphate => Demethylmenaquinol. all-trans-Polyprenyl diphosphate + 1,4-Dihydroxy-2-naphthoate <=> Demethylmenaquinol + Diphosphate + CO2 (R10757, EC 2.5.1.74). Catalysed by 1,4-dihydroxy-2-naphthoate polyprenyltransferase: LPB072_00305.
- Demethylmenaquinol => Menaquinol. Demethylmenaquinol + S-Adenosyl-L-methionine <=> Menaquinol + S-Adenosyl-L-homocysteine (R09736, EC 2.1.1.163). Catalysed by demethylmenaquinone methyltransferase / 2-methoxy-6-polyprenyl-1,4-benzoquinol methylase: LPB072_05095.
- 5-Methoxy-2-methyl-3-(all-trans-polyprenyl)benzene-1,4-diol => 3-Demethylubiquinol. 5-Methoxy-2-methyl-3-(all-trans-polyprenyl)benzene-1,4-diol + Reduced acceptor + Oxygen <=> 3-Demethylubiquinol + Acceptor + H2O (R12067, EC 1.14.99.60). Catalysed by 3-demethoxyubiquinol 3-hydroxylase: LPB072_03075.
- Phylloquinone => Phylloquinol. Phylloquinone + NADH + H+ <=> Phylloquinol + NAD+ (R03816, EC 1.6.5.2). Catalysed by NAD(P)H dehydrogenase (quinone): LPB072_08550; NAD(P)H dehydrogenase (quinone): LPB072_09415, LPB072_13995, LPB072_18055.
- Links 2-Polyprenyl-3-methyl-6-methoxy-1,4-benzoquinone and 2-Polyprenyl-3-methyl-5-hydroxy-6-methoxy-1,4-benzoquinone. 2-Polyprenyl-3-methyl-6-methoxy-1,4-benzoquinone + Reduced acceptor + Oxygen <=> 2-Polyprenyl-3-methyl-5-hydroxy-6-methoxy-1,4-benzoquinone + Acceptor + H2O (R08775, EC 1.14.13.-). Catalysed by 3-demethoxyubiquinol 3-hydroxylase: LPB072_03075.
- Menaquinone => Menaquinol. Menaquinone + H+ + NADH <=> Menaquinol + NAD+ (R02964, EC 1.6.5.2). Catalysed by NAD(P)H dehydrogenase (quinone): LPB072_08550; NAD(P)H dehydrogenase (quinone): LPB072_09415, LPB072_13995, LPB072_18055.
- 3-(4-Hydroxyphenyl)pyruvate => Homogentisate. 3-(4-Hydroxyphenyl)pyruvate + Oxygen <=> Homogentisate + CO2 (R02521, EC 1.13.11.27). Catalysed by 4-hydroxyphenylpyruvate dioxygenase: LPB072_20605.
- 4-Hydroxybenzoyl-CoA => 4-Hydroxybenzoate. 4-Hydroxybenzoyl-CoA + H2O <=> 4-Hydroxybenzoate + CoA (R01301, EC 3.1.2.23). Catalysed by 4-hydroxybenzoyl-CoA thioesterase: LPB072_16190.
- 2-Polyprenyl-6-methoxy-1,4-benzoquinone + S-Adenosyl-L-methionine <=> 2-Polyprenyl-3-methyl-6-methoxy-1,4-benzoquinone + S-Adenosyl-L-homocysteine (R08774). Catalysed by demethylmenaquinone methyltransferase / 2-methoxy-6-polyprenyl-1,4-benzoquinol methylase: LPB072_05095.
